# Pyrimidine metabolism - Candidatus Walczuchella monophlebidarum
KEGG pathway elv00240
Organism: Candidatus Walczuchella monophlebidarum (Prokaryotes > Bacteria > Bacteroidota > Walczuchella)
Derived from the reference map by orthology, which does not show that the pathway is active here.
Only part of this genome's gene assignments is listed here.
Class: Metabolism > Nucleotide metabolism

## Reactions
* L-Glutamine => Carbamoyl phosphate. 2 ATP + L-Glutamine + HCO3- + H2O <=> 2 ADP + Orthophosphate + L-Glutamate + Carbamoyl phosphate (R00575, EC 6.3.5.5). Catalysed by carbamoyl-phosphate synthase small subunit: carA (FNIIJ_113).
* UDP => dUDP. dUDP + Thioredoxin disulfide + H2O <=> Thioredoxin + UDP (R02018, EC 1.17.4.1). Catalysed by ribonucleoside-diphosphate reductase alpha chain: nrdE (FNIIJ_252); ribonucleoside-diphosphate reductase beta chain: nrdB (FNIIJ_251).
* CDP => dCDP. dCDP + Thioredoxin disulfide + H2O <=> Thioredoxin + CDP (R02024, EC 1.17.4.1). Catalysed by ribonucleoside-diphosphate reductase alpha chain: nrdE; ribonucleoside-diphosphate reductase beta chain: nrdB.
